# RNA processing > mRNA sequestration > ribonuclease (TSN)

Organism: Lupinus albus
Source: MapMan bin assignment (PLAZA 5.0)

Genes assigned to this bin (4):
- Lalb_Chr08g0237631
- Lalb_Chr11g0068981
- Lalb_Chr11g0069041
- Lalb_Chr23g0272841

Identifier: 16.8.5
Parent bin: RNA processing > mRNA sequestration
